Glycerol degradation via glycerol kinase pathway in Vasconcelosia minhoensis LEGE 07310

Class: Polyol metabolism. Proteins placed by automatic annotation (unreviewed entries).

Sub-pathway: sn-glycerol 3-phosphate from glycerol
Step 1 of 1: glycerol kinase (EC 2.7.1.30). Genes: glpK (IQ241_19905, A0A8J7AXT7)
  glycerol + ATP = sn-glycerol 3-phosphate + ADP + H(+) [RHEA:21644]
